Organism: Mariniphaga sediminis. Proteins placed by automatic annotation (unreviewed entries).

Sub-pathway: 2-oxobutanoate from L-threonine
Step 1 of 1: threonine ammonia-lyase (EC 4.3.1.19). Genes: ilvA (D1164_22620, A0A399CUT5)
  L-threonine = 2-oxobutanoate + NH4(+) [RHEA:22108]

Sub-pathway: L-isoleucine from 2-oxobutanoate
Step 1 of 4: acetolactate synthase (EC 2.2.1.6). Genes: ilvB (D1164_22025, A0A399CSM9), ilvN (D1164_22020, A0A399CTA6)
  2 pyruvate + H(+) = (2S)-2-acetolactate + CO2 [RHEA:25249]
Step 3 of 4: dihydroxy-acid dehydratase (EC 4.2.1.9). Genes: ilvD (D1164_22030, A0A399CY82), ilvD (D1164_03510, A0A399D540)
  (2R)-2,3-dihydroxy-3-methylbutanoate = 3-methyl-2-oxobutanoate + H2O [RHEA:24809]
  (2R,3R)-2,3-dihydroxy-3-methylpentanoate = (S)-3-methyl-2-oxopentanoate + H2O [RHEA:27694]
Step 4 of 4: branched-chain-amino-acid transaminase (EC 2.6.1.42). Genes: D1164_06845 (A0A399D327)
  L-leucine + 2-oxoglutarate = 4-methyl-2-oxopentanoate + L-glutamate [RHEA:18321]
  L-valine + 2-oxoglutarate = 3-methyl-2-oxobutanoate + L-glutamate [RHEA:24813]
  L-isoleucine + 2-oxoglutarate = (S)-3-methyl-2-oxopentanoate + L-glutamate [RHEA:24801]

Not placed at a step:
Other members. Genes: ilvC (D1164_22015, A0A399CVI5)

Pathway: L-isoleucine biosynthesis (amino-acid biosynthesis) in Mariniphaga sediminis.
